NAD biosynthesis in Thiothrix subterranea Ku-5

Genome GCF_016772315.1 (Gammaproteobacteria); 8 of 9 orthologous groups present.

- NadB, Aspartate oxidase (COG0029; EC 1.4.3.16): HMY34_RS16235 (WP_202716480.1, 532 aa)
- NadA, Quinolinate synthase (COG0379; EC 2.5.1.72): HMY34_RS08315 (WP_202718784.1, 346 aa), HMY34_RS08520 (WP_202718816.1, 352 aa)
- NadC, Nicotinate-nucleotide pyrophosphorylase (COG0157; EC 2.4.2.19): HMY34_RS00140 (WP_202717152.1, 281 aa), HMY34_RS06895 (WP_202718531.1, 276 aa)
- PncB, Nicotinate phosphoribosyltransferase (COG1488; EC 6.3.4.21): HMY34_RS10810 (WP_202715505.1, 460 aa)
- NadD, Nicotinate mononucleotide adenylyltransferase (COG1057; EC 2.7.7.18): HMY34_RS17585 (WP_202716728.1, 206 aa)
- NadE, NAD+ synthase (COG0171; EC 6.3.1.5): HMY34_RS14530 (WP_266096958.1, 535 aa)
- NadR, Nicotinamide mononucleotide adenylyltransferase (COG1056; EC 2.7.7.1): HMY34_RS10815 (WP_202715506.1, 343 aa)
- PncC, Nicotinamide mononucleotide deamidase (COG1546; EC 3.5.1.42): HMY34_RS02595 (WP_202717762.1, 158 aa)
Not found in this genome: NadR3 (COG3172)
